One subsystem of AGORA2 Curvibacter gracilis ATCC BAA 807, a genome-scale metabolic model of Curvibacter gracilis ATCC BAA 807, version 2.01: 4 reactions and 3 genes.

1. Dimethylallyltranstransferase, EC 2.5.1.1
   Dimethylallyl diphosphate + Isopentenyl diphosphate → Geranyl diphosphate + Diphosphate  (cytosol)
   Genes: unknown gene and L880_RS0127670 and L880_RS0119035 and unknown gene

2. Geranyltranstransferase, EC 2.5.1.10
   Geranyl diphosphate + Isopentenyl diphosphate → Farnesyl diphosphate + Diphosphate  (cytosol)
   Genes: unknown gene and L880_RS0119035 and L880_RS0127670 and unknown gene

3. Farnesyltranstransferase, EC 2.5.1.29
   Farnesyl diphosphate + Isopentenyl diphosphate → 2-trans,6-trans,10-trans-geranylgeranyl diphosphate(3-) + Diphosphate  (cytosol)
   Genes: L880_RS0127670

4. Farnesyltranstransferase (Trans, Trans, Cis-Geranylgeranyl Diphosphate-Generating), EC 2.5.1.-
   Farnesyl diphosphate + Isopentenyl diphosphate → Diphosphate + trans,trans,cis-Geranylgeranyl diphosphate  (cytosol)
   Genes: L880_RS0129850

Subsystem: Cholesterol metabolism